L-serine biosynthesis in Clunio marinus

Class: Amino-acid biosynthesis. Proteins placed by automatic annotation (unreviewed entries).

Sub-pathway: L-serine from 3-phospho-D-glycerate
Step 2 of 3: phosphoserine transaminase (EC 2.6.1.52). Genes: CLUMA_CG000998 (A0A1J1HLT9)
  O-phospho-L-serine + 2-oxoglutarate = 3-phosphooxypyruvate + L-glutamate [RHEA:14329]
  4-(phosphooxy)-L-threonine + 2-oxoglutarate = (R)-3-hydroxy-2-oxo-4-phosphooxybutanoate + L-glutamate [RHEA:16573]

Not placed at a step:
Other members. Genes: CLUMA_CG016237 (A0A1J1IU67)
